# Lipid metabolism > lipid degradation > phospholipase activities > phospholipase A1 activities

Organism: Zea mays
Source: MapMan bin assignment (PLAZA 5.0)

Lipid metabolism > lipid degradation > phospholipase activities > phospholipase A1 activities > phospholipase A1 (PC-PLA1) (21):
- LOC103651424 (phospholipase A1-II 2)
- LOC103653099 (phospholipase A1-Ibeta2, chloroplastic)
- LOC100279482 (Phospholipase A1-Ibeta2 chloroplastic)
- LOC100273423 (uncharacterized LOC100273423)
- Zm00001eb266660
- LOC103635130 (phospholipase A1-II 7)
- LOC103651272 (phospholipase A1-II 5)
- Zm00001eb196570
- LOC100193806 (uncharacterized LOC100193806)
- LOC100284875 (triacylglycerol lipase)
- LOC103635734 (phospholipase A1-Igamma1, chloroplastic)
- LOC103629515 (phospholipase A1-Igamma1, chloroplastic)
- LOC100281723 (triacylglycerol lipase like protein)
- LOC100191842 (Triacylglycerol lipase like protein)
- LOC107303346 (Phospholipase A1-Igamma1 chloroplastic)
- LOC103636398 (phospholipase A1 EG1, chloroplastic/mitochondrial)
- Zm00001eb408870
- LOC103651423 (phospholipase A1-II 1)
- LOC100382019 (Phospholipase A1-IIgamma)
- LOC100286304 (triacylglycerol lipase)
- LOC100382214 (Galactolipase DONGLE chloroplastic)

Lipid metabolism > lipid degradation > phospholipase activities > phospholipase A1 activities > phospholipase A1 (PA-PLA1) (2):
- LOC100216911 (uncharacterized LOC100216911)
- LOC100381486 (uncharacterized LOC100381486)

Lipid metabolism > lipid degradation > phospholipase activities > phospholipase A1 activities > phosphatidylglycerol lipase (PLIP1) (3):
- LOC100281800 (triacylglycerol lipase)
- LOC100304295 (uncharacterized LOC100304295)
- LOC100383317 (alpha/beta-Hydrolases superfamily protein)

Identifier: 5.7.2.1
Parent bin: Lipid metabolism > lipid degradation > phospholipase activities
Child terms with annotated genes: Lipid metabolism > lipid degradation > phospholipase activities > phospholipase A1 activities > phospholipase A1 (PC-PLA1) (21); Lipid metabolism > lipid degradation > phospholipase activities > phospholipase A1 activities > phospholipase A1 (PA-PLA1) (2); Lipid metabolism > lipid degradation > phospholipase activities > phospholipase A1 activities > phosphatidylglycerol lipase (PLIP1) (3)
